Lipid A biosynthesis in Tamlana carrageenivorans UJ94

Genome GCF_002893765.1 (Bacteroidota); 9 of 9 orthologous groups present.

- LpxA, Acyl-[acyl carrier protein]--UDP-N-acetylglucosamine O-acyltransferase (COG1043; EC 2.3.1.129): C1A40_RS15665 (WP_102996716.1, 261 aa)
  a (3R)-hydroxyacyl-[ACP] + UDP-N-acetyl-alpha-D-glucosamine = a UDP-3-O-[(3R)-3-hydroxyacyl]-N-acetyl-alpha-D-glucosamine + holo-[ACP]
- LpxC, UDP-3-O-acyl-N-acetylglucosamine deacetylase (COG0774; EC 3.5.1.108): C1A40_RS15670 (WP_102996717.1, 468 aa)
  a UDP-3-O-[(3R)-3-hydroxyacyl]-N-acetyl-alpha-D-glucosamine + H2O = a UDP-3-O-[(3R)-3-hydroxyacyl]-alpha-D-glucosamine + acetate
- LpxD, UDP-3-O-[3-hydroxymyristoyl] glucosamine N-acyltransferase (COG1044; EC 2.3.1.191): C1A40_RS11605 (WP_102996034.1, 330 aa), C1A40_RS15655 (WP_102996714.1, 313 aa), C1A40_RS15675 (WP_102996718.1, 341 aa)
  a UDP-3-O-[(3R)-3-hydroxyacyl]-alpha-D-glucosamine + a (3R)-hydroxyacyl-[ACP] = a UDP-2-N,3-O-bis[(3R)-3-hydroxyacyl]-alpha-D-glucosamine + holo-[ACP] + H(+)
- LpxB, Lipid A disaccharide synthetase (COG0763; EC 2.4.1.182): C1A40_RS10905 (WP_102995914.1, 370 aa)
  a lipid X + a UDP-2-N,3-O-bis[(3R)-3-hydroxyacyl]-alpha-D-glucosamine = a lipid A disaccharide + UDP + H(+)
- LpxK, Tetraacyldisaccharide-1-P 4'-kinase (Lipid A 4'-kinase) (COG1663; EC 2.7.1.130): C1A40_RS02515 (WP_102994525.1, 335 aa)
  a lipid A disaccharide + ATP = a lipid IVA + ADP + H(+)
- KdsA, 3-deoxy-D-manno-octulosonic acid (KDO) 8-phosphate synthase (COG2877; EC 2.5.1.55): C1A40_RS10525 (WP_102997194.1, 272 aa)
  D-arabinose 5-phosphate + phosphoenolpyruvate + H2O = 3-deoxy-alpha-D-manno-2-octulosonate-8-phosphate + phosphate
- KdsB, CMP-2-keto-3-deoxyoctulosonic acid synthetase (COG1212; EC 2.7.7.38): C1A40_RS15115 (WP_199287785.1, 236 aa)
  3-deoxy-alpha-D-manno-oct-2-ulosonate + CTP = CMP-3-deoxy-beta-D-manno-octulosonate + diphosphate
- KdtA, 3-deoxy-D-manno-octulosonic-acid transferase (COG1519; EC 2.4.99.12;EC 2.4.99.13): C1A40_RS09395 (WP_102995675.1, 412 aa)
  a lipid IVA + CMP-3-deoxy-beta-D-manno-octulosonate = an alpha-Kdo-(2->6)-lipid IVA + CMP + H(+); an alpha-Kdo-(2->6)-lipid IVA + CMP-3-deoxy-beta-D-manno-octulosonate = an alpha-Kdo-(2->4)-alpha-Kdo-(2->6)-lipid IVA + CMP + H(+)
- LpxP, Palmitoleoyl-ACP: Kdo2-lipid-IV acyltransferase (COG1560; EC 2.3.1.242): C1A40_RS15800 (WP_102996740.1, 297 aa)
  (9Z)-hexadecenoyl-[ACP] + alpha-Kdo-(2->4)-alpha-Kdo-(2->6)-lipid IVA (E. coli) = (9Z)-hexadecenoyl-(Kdo)2-lipid IVA (E. coli) + holo-[ACP]
